L-proline biosynthesis in Persephonella marina EX-H1

Class: Amino-acid biosynthesis. Proteins placed by automatic annotation (unreviewed entries).

Sub-pathway: L-glutamate 5-semialdehyde from L-glutamate
Step 1 of 2: glutamate 5-kinase (EC 2.7.2.11). Genes: proB (PERMA_1075, C0QQB5)
  L-glutamate + ATP = L-glutamyl 5-phosphate + ADP [RHEA:14877]

Sub-pathway: L-proline from L-glutamate 5-semialdehyde
Step 1 of 1: pyrroline-5-carboxylate reductase (EC 1.5.1.2). Genes: proC (PERMA_0589, C0QUL3)
  L-proline + NAD(+) = (S)-1-pyrroline-5-carboxylate + NADH + 2 H(+) [RHEA:14105]
  L-proline + NADP(+) = (S)-1-pyrroline-5-carboxylate + NADPH + 2 H(+) [RHEA:14109]
